Xam_rpfCGH_CSM_DEGs_workspace (davidoctaviobotero/Xpm_metabolic_model): Nucleotide Salvage Pathway
Organism: Xanthomonas phaseoli pv. manihotis str. CIO151
49 reactions and 32 genes.
The model file names no subsystems; reactions are grouped by the subsystem or pathway that their identifiers have in BiGG, VMH, KEGG or MetaCyc, so a group may be only a fragment of its pathway.

- ATP C10H12N5O13P3 + AMP C10H12N5O7P <=> 2 ADP C10H12N5O10P2 in the cytosol. Adenylate kinase (EC 2.7.4.3), encoded by 1185660.4.peg.3265 or 1185660.4.peg.1793.
- H+ + ADP C10H12N5O10P2 + AMP C10H12N5O7P <=> ATP C10H12N5O13P3 + Adenosine in the cytosol. Adenosine kinase (EC 2.7.1.20, 2.7.1.74), encoded by 1185660.4.peg.4445.
- H+ + H2O + Adenosine => Inosine + Ammonium in the cytosol. Adenosine deaminase (EC 3.5.4.4), encoded by 1185660.4.peg.306.
- D-Ribose + Hypoxanthine <=> H2O + Inosine in the cytosol. Inosine hydrolase (EC 3.2.2.1, 3.2.2.2, 3.2.2.8), encoded by 1185660.4.peg.1160 or 1185660.4.peg.305 or 1185660.4.peg.3218.
- H2O + ADPribose C15H21N5O14P2 => 2 H+ + AMP C10H12N5O7P + Alpha-D-Ribose 5-phosphate in the cytosol. ADPribose diphosphatase (EC 3.6.1.13), encoded by 1185660.4.peg.941 or 1185660.4.peg.705.
- 5-Phospho-alpha-D-ribose 1-diphosphate + Adenine => Diphosphate + AMP C10H12N5O7P in the cytosol. Adenine phosphoribosyltransferase (EC 2.4.2.7, 2.4.2.8), encoded by 1185660.4.peg.2042.
- H+ + H2O + Cytosine => Ammonium + Uracil in the cytosol. Cytosine deaminase (EC 3.5.4.1), encoded by 1185660.4.peg.664.
- 5-Phospho-alpha-D-ribose 1-diphosphate + Uracil => Diphosphate + UMP C9H11N2O9P in the cytosol. Uracil phosphoribosyltransferase (EC 2.4.2.9), encoded by 1185660.4.peg.2162 and unknown gene.
- H2O + UMP C9H11N2O9P => Phosphate + Uridine in the cytosol. 5'-nucleotidase (UMP) (EC 3.1.3.5), encoded by 1185660.4.peg.1452.
- ADP C10H12N5O10P2 + UDP C9H11N2O12P2 <=> ATP C10H12N5O13P3 + UMP C9H11N2O9P in the cytosol. UMP kinase (EC 2.7.4.14, 2.7.4.22, 2.7.4.4), encoded by 1185660.4.peg.3265 or 1185660.4.peg.3224.
- ADP C10H12N5O10P2 + CDP C9H12N3O11P2 <=> ATP C10H12N5O13P3 + CMP C9H12N3O8P in the cytosol. Cytidylate kinase (CMP) (EC 2.7.4.14, 2.7.4.25), encoded by 1185660.4.peg.2405.
- H2O + CMP C9H12N3O8P => Phosphate + Cytidine in the cytosol. 5'-nucleotidase (CMP) (EC 3.1.3.5, 3.1.3.91), encoded by 1185660.4.peg.1452.
- H+ + H2O + Cytidine => Ammonium + Uridine in the cytosol. Cytidine deaminase (EC 3.5.4.5), encoded by 1185660.4.peg.2394.
- ATP C10H12N5O13P3 + DCMP C9H12N3O7P <=> ADP C10H12N5O10P2 + DCDP C9H12N3O10P2 in the cytosol. Cytidylate kinase (dCMP) (EC 2.7.4.13, 2.7.4.14, 2.7.4.25), encoded by 1185660.4.peg.2405.
- ADP C10H12N5O10P2 + DCTP C9H12N3O13P3 <=> ATP C10H12N5O13P3 + DCDP C9H12N3O10P2 in the cytosol. Nucleoside-diphosphate kinase (ATP:dCDP) (EC 2.7.4.6), encoded by 1185660.4.peg.2232.
- H+ + H2O + DCTP C9H12N3O13P3 => Ammonium + DUTP C9H11N2O14P3 in the cytosol. DCTP deaminase (EC 3.5.4.13), encoded by 1185660.4.peg.2648.
- H2O + DUTP C9H11N2O14P3 => H+ + Diphosphate + DUMP C9H11N2O8P in the cytosol. DUTP diphosphatase (EC 3.6.1.-, 3.6.1.23, 3.6.1.9), encoded by 1185660.4.peg.3789 or 1185660.4.peg.181.
- H+ + ADP C10H12N5O10P2 + DUMP C9H11N2O8P <=> ATP C10H12N5O13P3 + Deoxyuridine in the cytosol. Deoxyuridine kinase (ATP:Deoxyuridine) (EC 2.7.1.145, 2.7.1.21), encoded by 1185660.4.peg.4131.
- H2O + DUMP C9H11N2O8P => Phosphate + Deoxyuridine in the cytosol. 5'-nucleotidase (dUMP) (EC 3.1.3.5, 3.1.3.89), encoded by 1185660.4.peg.1452 or 1185660.4.peg.1767.
- DUMP C9H11N2O8P + 5,10-Methylenetetrahydrofolate => 7,8-Dihydrofolate + DTMP C10H13N2O8P in the cytosol. Thymidylate synthase (EC 2.1.1.45), encoded by 1185660.4.peg.890.
- ADP C10H12N5O10P2 + DTDP C10H13N2O11P2 <=> ATP C10H12N5O13P3 + DTMP C10H13N2O8P in the cytosol. DTMP kinase (EC 2.7.4.12, 2.7.4.13, 2.7.4.9), encoded by 1185660.4.peg.3888.
- H2O + DTMP C10H13N2O8P => Phosphate + Thymidine C10H14N2O5 in the cytosol. 5'-nucleotidase (dTMP) (EC 3.1.3.35, 3.1.3.5, 3.1.3.89), encoded by 1185660.4.peg.1452.
- H+ + ADP C10H12N5O10P2 + DTMP C10H13N2O8P <=> ATP C10H12N5O13P3 + Thymidine C10H14N2O5 in the cytosol. Thymidine kinase (ATP:thymidine) (EC 2.7.1.145, 2.7.1.21), encoded by 1185660.4.peg.4131.
- Thymine C5H6N2O2 + 2-Deoxy-D-ribose 1-phosphate <=> Phosphate + Thymidine C10H14N2O5 in the cytosol. Thymidine phosphorylase (EC 2.4.2.2, 2.4.2.4), encoded by 1185660.4.peg.3230 or 1185660.4.peg.945.
- ATP C10H12N5O13P3 + DUDP C9H11N2O11P2 <=> ADP C10H12N5O10P2 + DUTP C9H11N2O14P3 in the cytosol. Nucleoside-diphosphate kinase (ATP:dUDP) (EC 2.7.4.6), encoded by 1185660.4.peg.2232.
- ATP C10H12N5O13P3 + DGMP C10H12N5O7P <=> ADP C10H12N5O10P2 + DGDP C10H12N5O10P2 in the cytosol. Deoxyguanylate kinase (dGMP:ATP) (EC 2.7.4.12, 2.7.4.13, 2.7.4.8), encoded by 1185660.4.peg.3224 or 1185660.4.peg.3224.
- ATP C10H12N5O13P3 + GMP C10H12N5O8P <=> ADP C10H12N5O10P2 + GDP C10H12N5O11P2 in the cytosol. Guanylate kinase (GMP:ATP) (EC 2.7.4.8), encoded by 1185660.4.peg.3224 or 1185660.4.peg.3224.
- H+ + H2O + Guanine => Ammonium + Xanthine in the cytosol. Guanine deaminase (EC 3.5.4.3), encoded by 1185660.4.peg.306.
- H+ + NADH + Xanthine <=> NAD+ + H2O + Hypoxanthine in the cytosol. Hypoxanthine dehydrogenase (EC 1.17.1.4), encoded by 1185660.4.peg.1213 or 1185660.4.peg.3113.
- 5-Phospho-alpha-D-ribose 1-diphosphate + Hypoxanthine => Diphosphate + IMP C10H11N4O8P in the cytosol. Hypoxanthine phosphoribosyltransferase (Hypoxanthine) (EC 2.4.2.8), encoded by 1185660.4.peg.1567.
- H2O + IMP C10H11N4O8P => Phosphate + Inosine in the cytosol. 5'-nucleotidase (IMP) (EC 3.1.3.5, 3.1.3.99), encoded by 1185660.4.peg.1452.
- Xanthine + Alpha-D-Ribose 1-phosphate <=> Phosphate + Xanthosine in the cytosol. Purine-nucleoside phosphorylase (Xanthosine) (EC 2.4.2.-, 2.4.2.1), encoded by 1185660.4.peg.706.
- D-Ribose + Xanthine <=> H2O + Xanthosine in the cytosol. Xanthosine hydrolase (EC 3.2.2.1), encoded by 1185660.4.peg.3218 or 1185660.4.peg.305 or 1185660.4.peg.1160.
- NAD+ + H2O + Xanthine => H+ + NADH + Urate C5H4N4O3 in the cytosol. Xanthine dehydrogenase (EC 1.17.1.4), encoded by 1185660.4.peg.1213 or 1185660.4.peg.3113.
- 5-Phospho-alpha-D-ribose 1-diphosphate + Xanthine => Diphosphate + Xanthosine 5'-phosphate in the cytosol. Xanthine phosphoribosyltransferase (EC 2.4.2.22, 2.4.2.8), encoded by 1185660.4.peg.1567.
- H2O + Xanthosine 5'-phosphate => Phosphate + Xanthosine in the cytosol. 5'-nucleotidase (XMP) (EC 3.1.3.5), encoded by 1185660.4.peg.1452.
- ADP C10H12N5O10P2 + UTP C9H11N2O15P3 <=> ATP C10H12N5O13P3 + UDP C9H11N2O12P2 in the cytosol. Nucleoside-diphosphate kinase (ATP:UDP) (EC 2.7.4.6), encoded by 1185660.4.peg.2232.
- Reduced thioredoxin + UDP C9H11N2O12P2 => H2O + Oxidized thioredoxin + DUDP C9H11N2O11P2 in the cytosol. Ribonucleoside-diphosphate reductase (UDP) (EC 1.17.4.1), encoded by 1185660.4.peg.4241 or 1185660.4.peg.4242.
- ATP C10H12N5O13P3 + CDP C9H12N3O11P2 <=> ADP C10H12N5O10P2 + CTP C9H12N3O14P3 in the cytosol. Nucleoside-diphosphate kinase (ATP:CDP) (EC 2.7.4.6), encoded by 1185660.4.peg.2232.
- ATP C10H12N5O13P3 + DTDP C10H13N2O11P2 <=> ADP C10H12N5O10P2 + DTTP C10H13N2O14P3 in the cytosol. Nucleoside-diphosphate kinase (ATP:dTDP) (EC 2.7.4.6), encoded by 1185660.4.peg.2232.
- ADP C10H12N5O10P2 + DATP C10H12N5O12P3 <=> ATP C10H12N5O13P3 + DADP C10H12N5O9P2 in the cytosol. Nucleoside-diphosphate kinase (ATP:dADP) (EC 2.7.4.6), encoded by 1185660.4.peg.2232.
- H2O + DCMP C9H12N3O7P => Phosphate + Deoxycytidine in the cytosol. 5'-nucleotidase (dCMP) (EC 3.1.3.5, 3.1.3.89), encoded by 1185660.4.peg.1452.
- H+ + H2O + Deoxycytidine => Ammonium + Deoxyuridine in the cytosol. Deoxycytidine deaminase (EC 3.5.4.5), encoded by 1185660.4.peg.2394.
- H2O + DAMP C10H12N5O6P => Phosphate + Deoxyadenosine in the cytosol. 5'-nucleotidase (dAMP) (EC 3.1.3.5, 3.1.3.89), encoded by 1185660.4.peg.1452.
- H+ + H2O + Deoxyadenosine => Ammonium + Deoxyinosine in the cytosol. Deoxyadenosine deaminase (EC 3.5.4.4), encoded by 1185660.4.peg.306.
- H2O + AMP C10H12N5O7P => Phosphate + Adenosine in the cytosol. 5'-nucleotidase (AMP) (EC 3.1.3.5), encoded by 1185660.4.peg.1452.
- ADP C10H12N5O10P2 + Reduced thioredoxin => H2O + Oxidized thioredoxin + DADP C10H12N5O9P2 in the cytosol. Ribonucleoside-diphosphate reductase (ADP) (EC 1.17.4.1), encoded by 1185660.4.peg.4241 or 1185660.4.peg.4242.
- GDP C10H12N5O11P2 + Reduced thioredoxin => H2O + Oxidized thioredoxin + DGDP C10H12N5O10P2 in the cytosol. Ribonucleoside-diphosphate reductase (GDP) (EC 1.17.4.1), encoded by 1185660.4.peg.4241 or 1185660.4.peg.4242.
- Reduced thioredoxin + CDP C9H12N3O11P2 => H2O + Oxidized thioredoxin + DCDP C9H12N3O10P2 in the cytosol. Ribonucleoside-diphosphate reductase (CDP) (EC 1.17.4.1), encoded by 1185660.4.peg.4241 or 1185660.4.peg.4242.